N(7)-methylguanine-tRNA biosynthesis in Thiomicrospira aerophila AL3

Class: tRNA modification. Proteins placed by automatic annotation (unreviewed entries).

Member: tRNA (guanine(46)-N(7))-methyltransferase (EC 2.1.1.33). Genes: trmB (THIAE_10070, W0DUD1)
  guanosine(46) in tRNA + S-adenosyl-L-methionine = N(7)-methylguanosine(46) in tRNA + S-adenosyl-L-homocysteine [RHEA:42708]
